# Redox homeostasis > thiol-based redox regulation > thioredoxin reductase activities > ferredoxin-dependent thioredoxin reductase (FTR) complex

Organism: Cucumis sativus
Source: MapMan bin assignment (MapMan store resource 536)

Redox homeostasis > thiol-based redox regulation > thioredoxin reductase activities > ferredoxin-dependent thioredoxin reductase (FTR) complex > subunit alpha (1):
- csav3_5g029240

Redox homeostasis > thiol-based redox regulation > thioredoxin reductase activities > ferredoxin-dependent thioredoxin reductase (FTR) complex > subunit beta (1):
csav3_5g037480

Identifier: 10.4.1.2
Parent bin: Redox homeostasis > thiol-based redox regulation > thioredoxin reductase activities
Child terms with annotated genes: Redox homeostasis > thiol-based redox regulation > thioredoxin reductase activities > ferredoxin-dependent thioredoxin reductase (FTR) complex > subunit alpha (1); Redox homeostasis > thiol-based redox regulation > thioredoxin reductase activities > ferredoxin-dependent thioredoxin reductase (FTR) complex > subunit beta (1)
